Pathway: O-Antigen nucleotide sugar biosynthesis - Serratia ficaria
KEGG pathway sfj00541
Organism: Serratia ficaria (Prokaryotes > Bacteria > Enterobacteria > Serratia)
The steps and any description are KEGG's general ones. This genome's genes are matched to them by orthology.
Class: Metabolism > Glycan biosynthesis and metabolism

[dTDP-L-Rha biosynthesis, Glc-1P => dTDP-L-Rha (module M00793, complete in this genome)]
1) D-Glucose 1-phosphate => dTDP-glucose. dTTP + D-Glucose 1-phosphate <=> Diphosphate + dTDP-glucose (R02328, EC 2.7.7.24). Catalysed by glucose-1-phosphate thymidylyltransferase: rmlA2 (SAMEA4384070_1625).
2) dTDP-glucose => dTDP-4-oxo-6-deoxy-D-glucose. dTDP-glucose <=> dTDP-4-oxo-6-deoxy-D-glucose + H2O (R06513, EC 4.2.1.46). Catalysed by dTDP-glucose 4,6-dehydratase: rffG_1 (SAMEA4384070_1624).
3) dTDP-4-oxo-6-deoxy-D-glucose <=> dTDP-4-dehydro-beta-L-rhamnose (R06514, EC 5.1.3.13). Catalysed by dTDP-4-dehydrorhamnose 3,5-epimerase: rmlC (SAMEA4384070_1626).
4) dTDP-4-dehydro-beta-L-rhamnose => dTDP-L-rhamnose. dTDP-L-rhamnose + NADP+ <=> dTDP-4-dehydro-beta-L-rhamnose + NADPH + H+ (R02777, EC 1.1.1.133). Catalysed by dTDP-4-dehydrorhamnose reductase: rfbD (SAMEA4384070_1627).

[dTDP-D-Fuc4NAc biosynthesis, Glc-1P => dTDP-D-Fuc4NAc (module M01025, complete in this genome)]
1) D-Glucose 1-phosphate => dTDP-glucose. Reaction R02328 (rmlA2), as in step 1 of module M00793.
2) dTDP-glucose => dTDP-4-oxo-6-deoxy-D-glucose. Reaction R06513 (rffG_1), as in step 2 of module M00793.
3) dTDP-4-oxo-6-deoxy-D-glucose => dTDP-4-amino-4,6-dideoxy-D-galactose. dTDP-4-amino-4,6-dideoxy-D-galactose + 2-Oxoglutarate <=> dTDP-4-oxo-6-deoxy-D-glucose + L-Glutamate (R04438, EC 2.6.1.59). Catalysed by dTDP-4-amino-4,6-dideoxygalactose transaminase: arnB_1 (SAMEA4384070_0131).
4) dTDP-4-amino-4,6-dideoxy-D-galactose => dTDP-4-acetamido-4,6-dideoxy-alpha-D-galactose. Acetyl-CoA + dTDP-4-amino-4,6-dideoxy-D-galactose <=> CoA + dTDP-4-acetamido-4,6-dideoxy-alpha-D-galactose (R10142, EC 2.3.1.210). Catalysed by dTDP-4-amino-4,6-dideoxy-D-galactose acyltransferase: SAMEA4384070_0130.

[UDP-ManNAcA biosynthesis, UDP-GlcNAc => UDP-ManNAcA (module M01014, complete in this genome)]
1) UDP-N-acetyl-alpha-D-glucosamine <=> UDP-N-acetyl-D-mannosamine (R00420, EC 5.1.3.14). Catalysed by UDP-N-acetylglucosamine 2-epimerase (non-hydrolysing): wecB (SAMEA4384070_0128).
2) UDP-N-acetyl-D-mannosamine => UDP-N-acetyl-D-mannosaminouronate. UDP-N-acetyl-D-mannosamine + 2 NAD+ + H2O <=> UDP-N-acetyl-D-mannosaminouronate + 2 NADH + 2 H+ (R03317, EC 1.1.1.336). Catalysed by UDP-N-acetyl-D-mannosaminuronic acid dehydrogenase: ywqF (SAMEA4384070_0129).

[Further reactions]
UDP-glucose => UDP-glucuronate. UDP-glucose + H2O + 2 NAD+ <=> UDP-glucuronate + 2 NADH + 2 H+ (R00286, EC 1.1.1.22). Catalysed by UDPglucose 6-dehydrogenase: tuaD (SAMEA4384070_2748).
D-Mannose 1-phosphate <=> GDP-mannose. GTP + D-Mannose 1-phosphate <=> Diphosphate + GDP-mannose (R00885, EC 2.7.7.13). Catalysed by mannose-1-phosphate guanylyltransferase: manC1 (SAMEA4384070_1642).
D-Glucose 1-phosphate <=> UDP-glucose. UTP + D-Glucose 1-phosphate <=> Diphosphate + UDP-glucose (R00289, EC 2.7.7.9). Catalysed by UTP--glucose-1-phosphate uridylyltransferase: galU_1 (SAMEA4384070_1619), galF (SAMEA4384070_1620), galU_2 (SAMEA4384070_2749).
N-Acetyl-alpha-D-glucosamine 1-phosphate => UDP-N-acetyl-alpha-D-glucosamine. UTP + N-Acetyl-alpha-D-glucosamine 1-phosphate <=> Diphosphate + UDP-N-acetyl-alpha-D-glucosamine (R00416, EC 2.7.7.23). Catalysed by bifunctional UDP-N-acetylglucosamine pyrophosphorylase / glucosamine-1-phosphate N-acetyltransferase: glmU (SAMEA4384070_4844).

[Other genes on the map]
galE (SAMEA4384070_1640): UDP-glucose 4-epimerase [K01784; EC 5.1.3.2]
rffG_2 (SAMEA4384070_2747): dTDP-glucose 4,6-dehydratase 2 [K08679; EC 5.1.3.6]
manA (SAMEA4384070_2339): Mannose-6-phosphate isomerase [K01809; EC 5.3.1.8]
algC (SAMEA4384070_1643): Phosphomannomutase/phosphoglucomutase [K01840; EC 5.4.2.8]

[Modules complete in this genome]
CMP-KDO biosynthesis, ribulose-5P => CMP-KDO (M00063)
ADP-LDmanHep biosynthesis, sedoheptulose-7P => ADP-LDmanHep (M00064)
Und-P-alpha-L-Ara4N biosynthesis, UDP-Glc => UDP-L-Ara4FN => Und-P-alpha-L-Ara4N (M00761)
dTDP-L-Rha biosynthesis, Glc-1P => dTDP-L-Rha (M00793)
UDP-ManNAcA biosynthesis, UDP-GlcNAc => UDP-ManNAcA (M01014)
dTDP-D-Fuc4NAc biosynthesis, Glc-1P => dTDP-D-Fuc4NAc (M01025)
